Clusters of the STRING functional association network
Organism: Mediterraneibacter gnavus

Mixed, incl. tRNA synthetases class II (A), and Zn-dependent metallo-hydrolase RNA specificity domain: CDL23_12865, GCA_900067245_01454, CDL27_09490, CDL18_10695, CDL27_02940, alaS
Methylglyoxal synthase, and Glycerol kinase activity: CDL27_00375, mgsA, CDL25_15470, glpK, gldA, mgsA-2
Mixed, incl. TRAM domain, and DNA mismatch repair protein MutS, core: CDL27_11700, CDL18_02790, mutS2, CDL18_02775, CDL27_11725
Ribonucleoside monophosphate biosynthetic process, and Asparagine metabolic process: pyrB, CDL18_03240, folD, fhs, CDL25_00405, serC, CDL25_00480, purA, CDL18_00780, glyA, GCA_900067245_00476, CDL18_01225, carB, carA, CDL18_13110, guaB, CDL23_03795, CDL20_13860, CDL25_09795, GCA_900067245_01388, upp, xpt, CDL27_16120, asnB, CDL27_06115, pyrF, pyrK, pyrD, pyrE, purE, purM, purN, purD, asnB-2, asnA, pyrG, asnB-3, purC, purF, CDL20_04455, CDL18_08075
Ribonucleoside monophosphate biosynthetic process, and Asparagine metabolic process: pyrB, CDL18_03240, folD, fhs, purA, CDL18_00780, glyA, GCA_900067245_00476, CDL18_01225, carB, carA, guaB, CDL23_03795, CDL20_13860, CDL25_09795, xpt, CDL27_16120, asnB, CDL27_06115, pyrF, pyrK, pyrD, pyrE, purE, purM, purN, purD, asnB-2, asnA, pyrG, asnB-3, purC, purF, CDL20_04455, CDL18_08075
Ribonucleoside monophosphate biosynthetic process, and One-carbon metabolism: pyrB, CDL18_03240, folD, fhs, CDL18_00780, glyA, GCA_900067245_00476, CDL18_01225, carB, carA, guaB, CDL20_13860, xpt, CDL27_16120, CDL27_06115, pyrF, pyrK, pyrD, pyrE, purE, purM, purN, purD, pyrG, purC, purF, CDL20_04455, CDL18_08075
De novo IMP biosynthetic process, and One-carbon metabolism: folD, fhs, CDL18_00780, glyA, CDL20_13860, purE, purM, purN, purD, purC, purF, CDL20_04455
De novo IMP biosynthetic process: CDL18_00780, purE, purM, purD, purC, purF, CDL20_04455
One carbon pool by folate: folD, fhs, glyA, CDL20_13860, purN
De novo UMP biosynthetic process: pyrB, CDL18_03240, GCA_900067245_00476, carB, carA, CDL27_06115, pyrF, pyrK, pyrD, pyrE
De novo pyrimidine nucleobase biosynthetic process, and Carbamoyl-phosphate synthase (glutamine-hydrolyzing) activity: pyrB, CDL18_03240, carB, carA, CDL27_06115
Structural constituent of ribosome: rplU, rpmA, rpmF, rpmI, rpmE, tsf, rpsB, efp, rpsI, rplM, rpmH, rpsF, rpsR, rplI, rplK, rplA, rplJ, rplL, rpsL, rpsG, fusA, tuf, rpsJ, rplC, rplD, rplW, rplB, rpsS, rplV, rpsC, rplP, rpmC, rpsQ, rplN, rplX, rplE, rpsZ, rpsH, rplF, rplR, rpsE, rpmD, rplO, secY, CDL25_11650, infA, rpsM, rpsK, rpsD, rpoA, rplQ, CDL25_06895, rpsP, fusA-2, rpsT, rpsO, rpsU, rpmB
Asparagine biosynthetic process: CDL23_03795, asnB, asnB-2, asnA, asnB-3
L-serine biosynthetic process, and UMP salvage: CDL25_00405, serC, CDL25_00480, CDL18_13110, GCA_900067245_01388, upp
Dicarboxylic acid metabolic process, and Novobiocin biosynthesis: CDL20_00755, CDL25_01610, GCA_900067245_00167, CDL25_01595, CDL27_12975, CDL18_03230, CDL25_00215, aroC, CDL24_01875, hisC, CDL18_00885, CDL25_04355, CDL25_04345, dapB, dapA, aroF, aroB, aroE, aroK, dapF, dapL, dapF-2, aroK-2, GCA_900067245_02084, CDL23_11515, CDL27_06170, asd, aroA, CDL23_05565
Lysine biosynthesis: CDL20_00755, CDL25_00215, CDL24_01875, CDL25_04355, CDL25_04345, dapB, dapA, dapF, dapL, dapF-2, CDL27_06170, asd
Monobactam biosynthesis: CDL20_00755, CDL25_04355, CDL25_04345, dapB, dapA, asd
Lysine biosynthesis, and L,L-diaminopimelate aminotransferase activity: CDL25_00215, CDL24_01875, dapF, dapL, dapF-2, CDL27_06170
